Organism: Dipodomys ordii. Proteins placed by automatic annotation (unreviewed entries).

Member: [heparan sulfate]-glucosamine N-sulfotransferase (EC 2.8.2.8). Genes: Ndst1 (A0A1S3FWR9)
  alpha-D-glucosaminyl-[heparan sulfate](n) + 3'-phosphoadenylyl sulfate = N-sulfo-alpha-D-glucosaminyl-[heparan sulfate](n) + adenosine 3',5'-bisphosphate + 2 H(+) [RHEA:21980]
Member: protein xylosyltransferase (EC 2.4.2.26). Genes: Xylt1 (A0A1S3EQI9), Xylt2 (A0A1S3GXY0)
  L-seryl-[protein] + UDP-alpha-D-xylose = 3-O-(beta-D-xylosyl)-L-seryl-[protein] + UDP + H(+) [RHEA:50192]
Other members. Genes: Ndst3 (A0A1S3FRN3), Ndst4 (A0A1S3FT72), Ndst2 (A0A1S3FXJ8)

Pathway: heparan sulfate biosynthesis (glycan metabolism) in Dipodomys ordii.
